Organism: Chenopodium quinoa
Source: MapMan bin assignment (MapMan store resource 546)

Genes assigned to this bin (2):
- aur62015515-ra
- aur62002195-ra

MapMan bin: Multi-process regulation > UPR (Unfolded Protein Response) signalling > S1P/S2P-bZIP17/28 pathway > regulatory co-chaperone (BAG7)
Identifier: 27.11.2.4
Parent bin: Multi-process regulation > UPR (Unfolded Protein Response) signalling > S1P/S2P-bZIP17/28 pathway
